# Amino acid metabolism > biosynthesis > shikimate family > tryptophan > tryptophan synthase heterodimer > subunit beta

Organism: Chlamydomonas reinhardtii
Source: MapMan bin assignment (PLAZA 5.0)

Genes assigned to this bin (1):
- CHLRE_03g161400v5 (uncharacterized protein)

Identifier: 4.1.5.3.5.2
Parent bin: Amino acid metabolism > biosynthesis > shikimate family > tryptophan > tryptophan synthase heterodimer
